Organism: Homo sapiens

Components:
USP8 (Ubiquitin carboxyl-terminal hydrolase 8, UniProt P40818)
KIF23 (Kinesin-like protein KIF23, UniProt Q02241)
SH3D19 (SH3 domain-containing protein 19, UniProt Q5HYK7)
SHCBP1 (SHC SH2 domain-binding protein 1, UniProt Q8NEM2)
ZNF563 (Zinc finger protein 563, UniProt Q8TA94)
RACGAP1 (Rac GTPase-activating protein 1, UniProt Q9H0H5)
ASIC5 (Bile acid-sensitive ion channel, UniProt Q9NY37)
CD2AP (CD2-associated protein, UniProt Q9Y5K6)

hu.MAP: huMAP3_11326.1
Evidence: machine learning method evidence used in automatic assertion (ECO:0008004)

Complex: Predicted complex ASIC5-CD2AP-KIF23-RACGAP1 and others
Complex Portal accession: CPX-16972